Tartrate degradation in Paenirhodobacter populi

Class: Carbohydrate acid metabolism. Proteins placed by automatic annotation (unreviewed entries).

Sub-pathway: 2-hydroxy-3-oxosuccinate from L-tartrate
Step 1 of 1: tartrate dehydrogenase (EC 1.1.1.93); tartrate decarboxylase (EC 4.1.1.73); D-malate dehydrogenase (decarboxylating) (EC 1.1.1.83). Genes: D2T33_12125 (A0A443ITP2)
  (2R,3S)-tartrate + NAD(+) = 2-hydroxy-3-oxosuccinate + NADH + H(+) [RHEA:16457]
  (2R,3R)-tartrate + H(+) = (R)-glycerate + CO2 [RHEA:13317]
  (R)-malate + NAD(+) = pyruvate + CO2 + NADH [RHEA:18365]
  (2R,3R)-tartrate + NAD(+) = 2-hydroxy-3-oxosuccinate + NADH + H(+) [RHEA:15209]
  tartrate + NAD(+) = 2-hydroxy-3-oxosuccinate + NADH + H(+) [RHEA:18853]
